Organism: Desulfomonile tiedjei DSM 6799, genome GCF_000266945.1 (Thermodesulfobacteriota); 9 of 11 orthologous groups of one pathway present.

- IlvB, Acetolactate synthase large subunit (COG0028; EC 2.2.1.6): DESTI_RS00260 (WP_014807960.1, 568 aa), DESTI_RS16090 (WP_014811026.1, 578 aa), DESTI_RS24305 (WP_014812623.1, 562 aa)
- IlvH, Acetolactate synthase small subunit (COG0440; EC 2.2.1.6): DESTI_RS00255 (WP_014807959.1, 171 aa)
- IlvC, Ketol-acid reductoisomerase (COG0059; EC 1.1.1.86): DESTI_RS01685 (WP_014808233.1, 335 aa)
- IlvD, Dihydroxyacid dehydratase (COG0129; EC 4.2.1.9): DESTI_RS13385 (WP_014810511.1, 558 aa)
- LeuA, Isopropylmalate synthase (COG0119; EC 2.3.3.13): DESTI_RS01180 (WP_014808139.1, 511 aa), DESTI_RS06040 (WP_014809071.1, 503 aa), DESTI_RS06290 (WP_014809122.1, 629 aa), DESTI_RS14420 (WP_014810702.1, 376 aa), DESTI_RS14915 (WP_014810801.1, 526 aa), DESTI_RS16450 (WP_014811096.1, 290 aa)
- LeuC, 3-isopropylmalate dehydratase large subunit (COG0065; EC 4.2.1.33): DESTI_RS02715 (WP_014808438.1, 419 aa)
- LeuD, 3-isopropylmalate dehydratase small subunit (COG0066; EC 4.2.1.33): DESTI_RS02605 (WP_041285905.1, 171 aa)
- IlvE, Branched-chain amino acid aminotransferase (COG0115; EC 2.6.1.42): DESTI_RS02790 (WP_014808446.1, 355 aa), DESTI_RS15195 (WP_014810855.1, 302 aa)
- AspB, Alanine aminotransferase (COG0436; EC 2.6.1.2): DESTI_RS06080 (WP_014809079.1, 392 aa), DESTI_RS08460 (WP_014809551.1, 406 aa), DESTI_RS15180 (WP_014810852.1, 392 aa), DESTI_RS18050 (WP_014811402.1, 395 aa), DESTI_RS19210 (WP_014811633.1, 397 aa)
Not found in this genome: IlvA (COG1171), TyrB (COG1448)

Pathway or system: Isoleucine, leucine, valine biosynthesis.
